Carbohydrate-active enzymes of one genome, by CAZy family (locus or protein name [GenBank protein]).
Glycoside Hydrolases (GH) in 30 proteins; GlycosylTransferases (GT) in 41 proteins; Polysaccharide Lyases (PL) in 2 proteins; Carbohydrate Esterases (CE) in 2 proteins; Auxiliary Activitys (AA) in 1 proteins; Carbohydrate-Binding Modules (CBM) in 8 proteins

GH3 (2): FPB55_17660 (NagZ) [QDR69317.1]; FPB55_20520 (BglX) [QDR69825.1]
GH13 (4): FPB55_16695 [QDR69149.1]; FPB55_16690 (TreS) [QDR69148.1]; FPB55_13770 (TreS) [QDR68623.1]; FPB55_16665 [QDR69143.1]
GH15 (1): FPB55_08840 [QDR67756.1]
GH16 (1): FPB55_06515 [QDR67336.1]
GH17 (1): FPB55_06240 [QDR67284.1]
GH17+GT2 (1): FPB55_05405 [QDR67129.1]
GH23 (3): FPB55_17725 [QDR69330.1]; FPB55_16005 [QDR69025.1]; FPB55_05015 (MltF) [QDR67052.1]
GH23+CBM50+CBM50 (1): FPB55_16605 [QDR69132.1]
GH50 (1): FPB55_19625 [QDR69658.1]
GH73 (1): FPB55_07720 (FlgJ) [QDR67551.1]
GH77 (1): FPB55_16660 (MalQ) [QDR69142.1]
GH88 (1): FPB55_11115 [QDR68175.1]
GH102 (1): FPB55_23600 [QDR70395.1]
GH103 (2): FPB55_22735 [QDR70228.1]; FPB55_22770 (MltB) [QDR70234.1]
GH104 (2): FPB55_15270 [QDR68896.1]; FPB55_17035 [QDR69210.1]
GH148 (1): FPB55_11295 [QDR68210.1]
GH186 (1): FPB55_23885 [QDR71037.1]
GHnc (2): FPB55_18520 (MltG) [QDR69470.1]; FPB55_22765 [QDR70233.1]
GT2 (13): FPB55_11325 [QDR68216.1]; FPB55_11600 [QDR68265.1]; FPB55_21325 [QDR69974.1]; FPB55_06635 [QDR67356.1]; FPB55_06450 [QDR67324.1]; FPB55_06485 [QDR67330.1]; FPB55_06545 [QDR67341.1]; FPB55_06425 [QDR70897.1]; FPB55_11335 [QDR68218.1]; FPB55_23880 (MdoH) [QDR70446.1]; FPB55_08600 [QDR67715.1]; FPB55_11350 [QDR68221.1]; FPB55_06550 [QDR70900.1]
GT2+GT2 (1): FPB55_06525 [QDR67338.1]
GT2+GT4 (1): FPB55_06495 [QDR67332.1]
GT4 (7): FPB55_23465 [QDR70368.1]; FPB55_06480 (fragment) [QDR70899.1]; FPB55_11345 [QDR68220.1]; FPB55_17760 [QDR69337.1]; FPB55_03920 [QDR66842.1]; FPB55_20700 [QDR71020.1]; FPB55_01710 [QDR66447.1]
GT5 (1): FPB55_16650 (GlgA) [QDR69140.1]
GT9 (2): FPB55_01700 (WaaF) [QDR66445.1]; FPB55_01705 (WaaC) [QDR66446.1]
GT19 (1): FPB55_05535 [QDR67155.1]
GT26 (1): FPB55_11355 [QDR68222.1]
GT28 (1): FPB55_21045 (MurG) [QDR69924.1]
GT30 (1): FPB55_23400 [QDR70355.1]
GT35 (1): FPB55_23965 [QDR70462.1]
GT51 (4): FPB55_24240 [QDR70513.1]; FPB55_22000 (MrcB) [QDR70094.1]; FPB55_24360 (MtgA) [QDR70536.1]; FPB55_02895 (PbpC) [QDR66665.1]
GT104 (1): FPB55_18825 (EarP) [QDR69524.1]
GT119 (2): FPB55_21050 (FtsW) [QDR69925.1]; FPB55_22775 (RodA) [QDR70235.1]
GT121 (1): FPB55_06630 [QDR67355.1]
GTnc (1): FPB55_23450 [QDR70365.1]
PL5 (1): FPB55_21355 [QDR69980.1]
PL7 (1): FPB55_09830 [QDR67938.1]
CE4 (1): FPB55_08175 (PuuE) [QDR67637.1]
CE11 (1): FPB55_21015 [QDR69918.1]
AA10+CBM73 (1): FPB55_24185 (GbpA) [QDR71040.1]
CBM48+GH13 (3): FPB55_16675 (GlgX) [QDR69145.1]; FPB55_16655 (TreZ) [QDR69141.1]; FPB55_16685 (GlgB) [QDR69147.1]
CBM50 (3): FPB55_23260 [QDR70327.1]; FPB55_05615 [QDR67171.1]; FPB55_01095 (LysM) [QDR66338.1]

This is Pseudomonas sp. BJP69.